Organism: Cavenderia fasciculata. Proteins placed by automatic annotation (unreviewed entries).

Sub-pathway: AMP from IMP
Step 1 of 2: adenylosuccinate synthase (EC 6.3.4.4). Genes: purA (DFA_10179, F4Q9H6)
  IMP + L-aspartate + GTP = N(6)-(1,2-dicarboxyethyl)-AMP + GDP + phosphate + 2 H(+) [RHEA:15753]
Step 2 of 2: adenylosuccinate lyase (EC 4.3.2.2). Genes: purB (DFA_08568, F4Q308)
  N(6)-(1,2-dicarboxyethyl)-AMP = fumarate + AMP [RHEA:16853]
  (2S)-2-[5-amino-1-(5-phospho-beta-D-ribosyl)imidazole-4-carboxamido]succinate = 5-amino-1-(5-phospho-beta-D-ribosyl)imidazole-4-carboxamide + fumarate [RHEA:23920]

Pathway: AMP biosynthesis via de novo pathway (purine metabolism) in Cavenderia fasciculata.
